EMBL GEMs Azonexus hydrophilus DSM 23864: Inorganic Ion Transport and Metabolism
Organism: Azonexus hydrophilus DSM 23864
32 reactions and 28 genes.
The model file names no subsystems; reactions are grouped by the subsystem or pathway that their identifiers have in BiGG, VMH, KEGG or MetaCyc, so a group may be only a fragment of its pathway.

- Calcium [cytosol] + Sodium [periplasm] ⇌ Sodium [cytosol] + Calcium [periplasm]. Calcium / sodium antiporter (1:1), encoded by WP_028995578.1.
- H+ [cytosol] + 2 Chloride [periplasm] → 2 Chloride [cytosol] + H+ [periplasm]. Chloride transport out via proton antiport (2:1) (periplasm), encoded by WP_043420692.1.
- Cu2+ [periplasm] → Cu2+ [cytosol]. Copper transport in via permease (no H+), encoded by WP_028995136.1.
- ATP [cytosol] + H2O [cytosol] + Fe2+ [periplasm] → ADP [cytosol] + Fe2+ [cytosol] + H+ [cytosol] + Phosphate [cytosol]. Iron (II) transport via ABC system (periplasm), encoded by WP_028994137.1.
- Fe2+ [periplasm] → Fe2+ [cytosol]. Iron (+2) transport in via permease (no H+), encoded by WP_028995136.1.
- ATP [cytosol] + H2O [cytosol] + Fe3+ [periplasm] → ADP [cytosol] + Fe3+ [cytosol] + H+ [cytosol] + Phosphate [cytosol]. Iron (III) transport via ABC system (periplasm to cytoplasm) (EC 3.6.3.30), encoded by WP_028995339.1 and WP_028995340.1 and WP_043420908.1.
- ATP [cytosol] + H2O [cytosol] + Fe-enterobactin [periplasm] → ADP [cytosol] + Fe-enterobactin [cytosol] + H+ [cytosol] + Phosphate [cytosol]. Fe-enterobactin transport via ABC system (periplasm) (EC 3.6.3.34), no gene assigned.
- 2 Fe-enterobactin + Reduced FMN → 2 Enterochelin + 2 Fe2+ + FMN + 2 H+ in the cytosol. Fe-enterobactin reduction (Fe(III)-unloading), no gene assigned.
- Enterochelin [periplasm] + H+ [periplasm] → H+ [cytosol] + Enterochelin [extracellular space]. Enterochelin transport (secretion periplasm), encoded by WP_028993663.1 or WP_051295452.1.
- ATP [cytosol] + H2O [cytosol] + Magnesium [periplasm] → ADP [cytosol] + H+ [cytosol] + Magnesium [cytosol] + Phosphate [cytosol]. Magnesium (Mg+2) ABC transporter (ubtake, periplasm) (EC 3.6.3.2), encoded by WP_028993652.1.
- ATP [cytosol] + H2O [cytosol] + Molybdate [periplasm] → ADP [cytosol] + H+ [cytosol] + Molybdate [cytosol] + Phosphate [cytosol]. Molybdate transport via ABC system (periplasm) (EC 3.6.3.29), encoded by (WP_028995735.1 and WP_028995738.1 and WP_028996140.1) or (WP_028995735.1 and WP_028995738.1 and WP_051295414.1) or (WP_028995735.1 and WP_028995738.1 and WP_051295534.1) or (WP_028994238.1 and WP_028994239.1 and WP_028994240.1 and WP_028994241.1).
- Sodium [cytosol] + H+ [periplasm] → H+ [cytosol] + Sodium [periplasm]. Sodium transport out via proton antiport (cytoplasm to periplasm), encoded by WP_028993979.1 or WP_051295265.1.
- Ammonium [periplasm] ⇌ Ammonium [cytosol]. Ammonia reversible transport (periplasm), encoded by WP_028993984.1 (can also be spontaneous).
- Nickel [cytosol] + H+ [periplasm] → H+ [cytosol] + Nickel [periplasm]. Nickle (Ni+2) transport out via proton antiport (periplasm), encoded by WP_028993530.1.
- H+ [periplasm] + Phosphate [periplasm] ⇌ H+ [cytosol] + Phosphate [cytosol]. Phosphate reversible transport via symport (periplasm), encoded by WP_028995096.1.
- ATP [cytosol] + H2O [cytosol] + Salmochelin-S4-Fe-III [periplasm] → ADP [cytosol] + H+ [cytosol] + Phosphate [cytosol] + Salmochelin-S4-Fe-III [cytosol]. Salmochelin S4 Fe III transport via ABC system periplasm, no gene assigned.
- Reduced FMN + 2 Salmochelin-S4-Fe-III → 2 Fe2+ + FMN + 2 H+ + 2 Salmochelin-S4 in the cytosol. Salmochelin S4 Fe III reduction Fe III unloading, no gene assigned.
- H+ [periplasm] + Salmochelin-S4 [periplasm] → H+ [cytosol] + Salmochelin-S4 [extracellular space]. Salmochelin S4 transport secretion periplasm, no gene assigned.
- ATP [cytosol] + H2O [cytosol] + Sulfate [periplasm] → ADP [cytosol] + H+ [cytosol] + Phosphate [cytosol] + Sulfate [cytosol]. Sulfate transport via ABC system (periplasm) (EC 3.6.3.25), encoded by (WP_028995735.1 and WP_028995738.1 and WP_028996140.1) or (WP_028995735.1 and WP_028995738.1 and WP_051295414.1) or (WP_028995735.1 and WP_028995738.1 and WP_051295534.1) or (WP_028994238.1 and WP_028994239.1 and WP_028994240.1 and WP_028994241.1).
- ATP [cytosol] + H2O [cytosol] + Thiosulfate [periplasm] → ADP [cytosol] + H+ [cytosol] + Phosphate [cytosol] + Thiosulfate [cytosol]. Thiosulfate transport via ABC system (periplasm) (EC 3.6.3.25), encoded by WP_028994238.1 and WP_028994239.1 and WP_028994240.1 and WP_028994241.1.
- Cadmium [cytosol] + H+ [periplasm] → H+ [cytosol] + Cadmium [periplasm]. Cadmium (Cd+2) transport out via proton antiport (periplasm), encoded by WP_028993530.1.
- Cadmium [periplasm] → Cadmium [cytosol]. Cadmium (+2) transport in via permease (no H+), encoded by WP_028995136.1.
- Co2+ [cytosol] + H+ [periplasm] → H+ [cytosol] + Co2+ [periplasm]. Cobalt (Co+2) transport out via proton antiport (periplasm), encoded by WP_028993530.1.
- Co2+ [periplasm] → Co2+ [cytosol]. Cobalt transport in via permease (no H+), encoded by WP_028995136.1.
- H+ [periplasm] + Potassium [periplasm] → H+ [cytosol] + Potassium [cytosol]. Potassium transport in via proton symport (periplasm), encoded by WP_028993932.1 or (WP_028993932.1 and WP_051295228.1).
- Potassium [cytosol] + H+ [periplasm] → H+ [cytosol] + Potassium [periplasm]. Potassium transport out via proton antiport (periplasm), encoded by WP_028993979.1 or WP_028995900.1.
- Mn2+ [cytosol] + H+ [periplasm] → H+ [cytosol] + Mn2+ [periplasm]. Manganese (Mn+2) transport out via proton antiport (periplasm), encoded by WP_028993530.1.
- Mn2+ [periplasm] → Mn2+ [cytosol]. Manganese transport in via permease (no H+), encoded by WP_028995136.1.
- H+ [periplasm] + Nitrite [periplasm] ⇌ H+ [cytosol] + Nitrite [cytosol]. Nitrite transport in via proton symport, reversible (periplasm), encoded by WP_051295349.1.
- Nitrite [cytosol] + Nitrate [periplasm] → Nitrate [cytosol] + Nitrite [periplasm]. Nitrate transport in via nitrite antiport (periplasm), encoded by WP_051295349.1.
- Zinc [cytosol] + H+ [periplasm] → H+ [cytosol] + Zinc [periplasm]. Zinc (Zn+2) transport out via proton antiport (periplasm), encoded by WP_028993530.1.
- Zinc [periplasm] → Zinc [cytosol]. Zinc transport in via permease (no H+), encoded by WP_028995136.1.

Genes: WP_028995578.1, WP_028993530.1, WP_028995136.1, WP_043420692.1, WP_028994137.1, WP_028995339.1, WP_028995340.1, WP_043420908.1, WP_028993663.1, WP_051295452.1, WP_028993932.1, WP_051295228.1, WP_028993979.1, WP_028995900.1, WP_028993652.1, WP_028995735.1, WP_028995738.1, WP_028996140.1, WP_051295414.1, WP_051295534.1, WP_028994238.1, WP_028994239.1, WP_028994240.1, WP_028994241.1, WP_051295265.1, WP_028993984.1, WP_051295349.1, WP_028995096.1